Mycolicibacterium phocaicum JCM 15301

Carbohydrate-active enzymes of this genome, by CAZy family (locus or protein name [GenBank protein]).
Taxonomy ID: 319706
Lineage: cellular organisms; Bacteria; Bacillati; Actinomycetota; Actinomycetes; Mycobacteriales; Mycobacteriaceae; Mycolicibacterium
Glycoside Hydrolases (GH) in 49 proteins; GlycosylTransferases (GT) in 45 proteins; Carbohydrate Esterases (CE) in 20 proteins; Carbohydrate-Binding Modules (CBM) in 6 proteins

GH1 (1): MPHO_16900 [BBZ54698.1]
GH2 (2): MPHO_07750 [BBZ53783.1]; MPHO_06090 [BBZ53617.1]
GH3 (2): MPHO_46410 (fragment) [BBZ57649.1]; MPHO_34080 [BBZ56416.1]
GH5 (2): MPHO_30170 [BBZ56025.1]; MPHO_38010 [BBZ56809.1]
GH6 (1): MPHO_37850 (Cela1) [BBZ56793.1]
GH13 (4): MPHO_22830 (GlgE) [BBZ55291.1]; MPHO_02390 (TreY) (fragment) [BBZ53247.1]; MPHO_20960 [BBZ55104.1]; MPHO_38660 (TreS) [BBZ56874.1]
GH15 (1): MPHO_20010 [BBZ55009.1]
GH16 (3): MPHO_23800 [BBZ55388.1]; MPHO_56230 [BBZ58631.1]; MPHO_32620 [BBZ56270.1]
GH25 (1): MPHO_44750 [BBZ57483.1]
GH38 (1): MPHO_48020 [BBZ57810.1]
GH39 (7): MPHO_03050 [BBZ53313.1]; MPHO_47930 [BBZ57801.1]; MPHO_38060 [BBZ56814.1]; MPHO_53990 (fragment) [BBZ58407.1]; MPHO_19380 [BBZ54946.1]; MPHO_38680 [BBZ56876.1]; MPHO_14130 [BBZ54421.1]
GH57 (1): MPHO_01830 [BBZ53191.1]
GH63 (1): MPHO_36570 [BBZ56665.1]
GH65 (1): MPHO_50350 [BBZ58043.1]
GH76 (1): MPHO_31600 [BBZ56168.1]
GH77 (1): MPHO_05170 (MalQ) [BBZ53525.1]
GH87 (1): MPHO_07790 (fragment) [BBZ53787.1]
GH183 (6): MPHO_00200 [BBZ53028.1]; MPHO_31440 [BBZ56152.1]; MPHO_41460 [BBZ57154.1]; MPHO_28010 [BBZ55809.1]; MPHO_46230 [BBZ57631.1]; MPHO_12150 [BBZ54223.1]
GHnc (8): MPHO_11340 [BBZ54142.1]; MPHO_24310 [BBZ55439.1]; MPHO_27210 (LpqU) [BBZ55729.1]; MPHO_20570 [BBZ55065.1]; MPHO_07800 [BBZ53788.1]; MPHO_21460 [BBZ55154.1]; MPHO_37320 [BBZ56740.1]; MPHO_52470 [BBZ58255.1]
GT1 (3): MPHO_12720 [BBZ54280.1]; MPHO_24620 [BBZ55470.1]; MPHO_08960 (fragment) [BBZ53904.1]
GT2 (11): MPHO_08900 (fragment) [BBZ53898.1]; MPHO_39830 (Glft1) [BBZ56991.1]; MPHO_39410 (Glft2) [BBZ56949.1]; MPHO_23520 [BBZ55360.1]; MPHO_42310 [BBZ57239.1]; MPHO_02300 (Ppm1) [BBZ53238.1]; MPHO_54200 [BBZ58428.1]; MPHO_48470 [BBZ57855.1]; MPHO_45240 [BBZ57532.1]; MPHO_08930 (fragment) [BBZ53901.1]; MPHO_26740 [BBZ55682.1]
GT4 (13): MPHO_24560 [BBZ55464.1]; MPHO_46480 (MshA) [BBZ57656.1]; MPHO_11510 (PimA) [BBZ54159.1]; MPHO_07850 [BBZ53793.1]; MPHO_07840 [BBZ53792.1]; MPHO_33700 [BBZ56378.1]; MPHO_01820 [BBZ53190.1]; MPHO_07810 [BBZ53789.1]; MPHO_17480 (PimB) [BBZ54756.1]; MPHO_33820 [BBZ56390.1]; MPHO_34150 [BBZ56423.1]; MPHO_47310 (MgtA) [BBZ57739.1]; MPHO_53930 [BBZ58401.1]
GT20 (1): MPHO_44480 (OtsA) [BBZ57456.1]
GT28 (1): MPHO_17110 (MurG) (fragment) [BBZ54719.1]
GT35 (1): MPHO_22820 [BBZ55290.1]
GT39 (1): MPHO_27520 [BBZ55760.1]
GT51 (2): MPHO_41740 (Pona2) [BBZ57182.1]; MPHO_36690 (Pona1) [BBZ56677.1]
GT53 (3): MPHO_39670 [BBZ56975.1]; MPHO_39680 [BBZ56976.1]; MPHO_39710 [BBZ56979.1]
GT81 (1): MPHO_24600 (GpgS) [BBZ55468.1]
GT85 (1): MPHO_39720 (AftA) [BBZ56980.1]
GT87 (2): MPHO_25080 (PimE) (fragment) [BBZ55516.1]; MPHO_17410 [BBZ54749.1]
GT89 (1): MPHO_39440 [BBZ56952.1]
GT119 (2): MPHO_17120 (FtsW) [BBZ54720.1]; MPHO_36050 [BBZ56613.1]
GTnc (2): MPHO_53960 [BBZ58404.1]; MPHO_53940 [BBZ58402.1]
CE1 (5): MPHO_38520 [BBZ56860.1]; MPHO_56680 (Fbpb_2) [BBZ58676.1]; MPHO_39460 (Fbpb_1) (fragment) [BBZ56954.1]; MPHO_39470 [BBZ56955.1]; MPHO_51460 [BBZ58154.1]
CE4 (2): MPHO_26020 [BBZ55610.1]; MPHO_30000 [BBZ56008.1]
CE5 (10): MPHO_55980 [BBZ58606.1]; MPHO_49310 (Cut2_1) [BBZ57939.1]; MPHO_04860 [BBZ53494.1]; MPHO_49330 (Cut2_3) [BBZ57941.1]; MPHO_49320 (Cut2_2) [BBZ57940.1]; MPHO_49340 [BBZ57942.1]; MPHO_27120 (Cut1) [BBZ55720.1]; MPHO_06740 [BBZ53682.1]; MPHO_55390 [BBZ58547.1]; MPHO_26800 (fragment) [BBZ55688.1]
CE9 (1): MPHO_52940 (NagA) [BBZ58302.1]
CE14 (2): MPHO_24990 (MshB) [BBZ55507.1]; MPHO_26230 (McA) [BBZ55631.1]
CBM2 (1): MPHO_06890 [BBZ53697.1]
CBM48+GH13 (4): MPHO_02400 (Glgx_1) [BBZ53248.1]; MPHO_22840 (GlgB) [BBZ55292.1]; MPHO_52070 (Glgx_2) [BBZ58215.1]; MPHO_02380 (TreZ) [BBZ53246.1]
CBM50 (1): MPHO_05190 [BBZ53527.1]